Polyunsaturated fatty acid biosynthesis in Pterocles gutturalis

Class: Lipid metabolism. Proteins placed by automatic annotation (unreviewed entries).

Member: very-long-chain 3-oxoacyl-CoA synthase (EC 2.3.1.199). Genes: ELOVL5 (N339_12486, A0A093CLZ8)
  a very-long-chain acyl-CoA + malonyl-CoA + H(+) = a very-long-chain 3-oxoacyl-CoA + CO2 + CoA [RHEA:32727]
  (5Z,8Z,11Z,14Z)-eicosatetraenoyl-CoA + malonyl-CoA + H(+) = (7Z,10Z,13Z,16Z)-3-oxodocosatetraenoyl-CoA + CO2 + CoA [RHEA:36475]
  (9Z,12Z,15Z)-octadecatrienoyl-CoA + malonyl-CoA + H(+) = (11Z,14Z,17Z)-3-oxoeicosatrienoyl-CoA + CO2 + CoA [RHEA:36523]
  (9Z,12Z)-octadecadienoyl-CoA + malonyl-CoA + H(+) = (11Z,14Z)-3-oxoicosa-11,14-dienoyl-CoA + CO2 + CoA [RHEA:36503]
  (9Z)-octadecenoyl-CoA + malonyl-CoA + H(+) = 3-oxo-(11Z)-eicosenoyl-CoA + CO2 + CoA [RHEA:36511]
  (6Z,9Z,12Z)-octadecatrienoyl-CoA + malonyl-CoA + H(+) = 3-oxo-(8Z,11Z,14Z)-eicosatrienoyl-CoA + CO2 + CoA [RHEA:35379]
  (11Z)-octadecenoyl-CoA + malonyl-CoA + H(+) = 3-oxo-(13Z)-eicosenoyl-CoA + CO2 + CoA [RHEA:39679]
  (9Z)-hexadecenoyl-CoA + malonyl-CoA + H(+) = 3-oxo-(11Z)-octadecenoyl-CoA + CO2 + CoA [RHEA:39675]
  (6Z,9Z,12Z,15Z)-octadecatetraenoyl-CoA + malonyl-CoA + H(+) = 3-oxo-(8Z,11Z,14Z,17Z)-eicosatetraenoyl-CoA + CO2 + CoA [RHEA:35391]
Other members. Genes: N339_01117 (A0A093BI33)
